Organism: Zea mays CML52
Source: MaizeGDB_E2P2_CML52 E2P2 pathway table (computationally predicted pathway/genome database)

Steps:
1. ammonium + L-glutamate + ATP => H+ + L-glutamine + ADP + phosphate (EC 6.3.1.2)
   enzyme: glutamine synthetase, encoded by Zm00019ab009700, Zm00019ab045790, Zm00019ab053570, Zm00019ab058300, Zm00019ab062780, Zm00019ab168250, Zm00019ab180110, Zm00019ab243570, Zm00019ab308390, Zm00019ab386120, Zm00019ab386140, Zm00019ab418810, Zm00019ab422750
2. L-glutamine + 2-oxoglutarate + NADH + H+ => 2 L-glutamate + NAD+ (EC 1.4.1.14)
   enzyme: glutamate synthase (NADH), encoded by Zm00019ab038670, Zm00019ab136070, Zm00019ab147540, Zm00019ab156560, Zm00019ab169770, Zm00019ab215400, Zm00019ab283260, Zm00019ab283270, Zm00019ab283280, Zm00019ab308420, Zm00019ab347890

Genes (24): Zm00019ab009700, Zm00019ab045790, Zm00019ab053570, Zm00019ab058300, Zm00019ab062780, Zm00019ab168250, Zm00019ab180110, Zm00019ab243570, Zm00019ab308390, Zm00019ab386120, Zm00019ab386140, Zm00019ab418810, Zm00019ab422750, Zm00019ab038670, Zm00019ab136070, Zm00019ab147540, Zm00019ab156560, Zm00019ab169770, Zm00019ab215400, Zm00019ab283260, Zm00019ab283270, Zm00019ab283280, Zm00019ab308420, Zm00019ab347890

This is the pathway ammonia assimilation cycle I

Identifier: PWY-6963
Synonyms: GS/GOGAT pathway
Pathway class: Ammonia Assimilation
Sub-pathways: L-glutamine biosynthesis I; L-glutamate biosynthesis IV
Evidence in the reference record: computational

Summary (from the reference record of this pathway):
The primary nitrogen assimilation routes in photosynthetic eukaryotes and prokaryotes are nitrogen fixation, nitrate assimilation, and ammonia assimilation. Ammonia is liberated by photorespiration, protein and amino acid metabolism, and the breakdown of nitrogen transport compounds. The rate of ammonia generation during photorespiration is about 10 times the rate of nitrate assimilation. The ammonia released from photorespiration is immediately re-assimilated via the ammonia assimilation cycle. The net result of this cycle is the conversion of one molecule of ammonia to one molecule of glutamate at the expense of one ATP molecule. The pathway includes two steps catalyzed by glutamine synthetase (GS) and glutamate synthase (also known as glutamine oxoglutarate aminotansferase or GOGAT), and thus is often referred to as the GS/GOGAT pathway. Two types of GOGAT are known in photosynthetic organisms - NADH-dependent, and ferredoxin-dependent. NADH-GOGAT is found in the nucleus of vascular plants, fungi, and diatoms. The ferredoxin-dependent enzyme is only found in Cyanobacteria and photosynthetic eukaryotes (see ammonia assimilation cycle II). An NADPH-dependent version of GOGAT is found in non-photosynthetic bacteria and archaea (see ammonia assimilation cycle III).
